Organism: Ostreococcus lucimarinus

Inferred computationally, by protein orthology, from the curated rice pathway; names of forms and residue numbers follow that pathway's proteins.

Steps, following the curated links (steps without a link are placed after those that make their inputs):

1. Synthesis of 6-10 nucelotide RNA primer at origin
Reaction: DNA polymerase alpha:primase:POLE:origin complex + NTP => POLE + RNA primer:origin duplex:DNA polymerase alpha:primase complex
Compartment: nucleoplasm
Catalyst: DNA polymerase alpha:primase:POLE:origin complex, DNA-directed RNA polymerase activity (EC 2.7.7.6)
Where:
  DNA polymerase alpha:primase:POLE:origin complex = complex of OSTLU_297, Ghost homologue of POLA2, OSTLU_43992, Ghost homologue of POLA4, 2 Ghost homologue of POLE1, Ghost homologue of POLE2, OSTLU_42820, origin of replication
  NTP = any of ATP, CTP, GTP, UTP
  POLE = complex of Ghost homologue of POLE1, OSTLU_42820
  RNA primer:origin duplex:DNA polymerase alpha:primase complex = complex of RNA primer, origin of replication, DNA polymerase alpha:primase
  DNA polymerase alpha:primase = complex of OSTLU_297, Ghost homologue of POLA2, OSTLU_43992, Ghost homologue of POLA4
Follows, from another pathway: Binding of DNA polymerase alpha:primase at origin
Leads to: step 2

2. Synthesis of 20 nucelotide primer at origin
Reaction: RNA primer:origin duplex:DNA polymerase alpha:primase complex + dATP + dCTP + dGTP + dTTP => RNA primer:origin duplex:DNA primer
Compartment: nucleoplasm
Catalyst: DNA polymerase alpha:primase, DNA-directed DNA polymerase activity (EC 2.7.7.7)
Where:
  RNA primer:origin duplex:DNA primer = complex of DNA primer, RNA primer:origin duplex:DNA polymerase alpha:primase complex
Leads on, in another pathway, to: Binding of RFC

3. MCM2-7 mediated fork unwinding
Reaction: Replication Fork => Unwound Replication Fork
Compartment: nucleoplasm
Catalyst: MCM2-7, helicase activity
Where:
  MCM2-7 = complex of OSTLU_44312, Mcm3, OSTLU_51954, OSTLU_37286, OSTLU_39655, OSTLU_48809
Leads on, in another pathway, to: Leading strand synthesis; Lagging strand synthesis

4. Recruitment of multiple proteins at replication fork
Reaction: OSTLU_31386 + GINS complex + MCM2-7 + Replication Fork => Unwinding complex at replication fork
Compartment: nucleoplasm
Where:
  GINS complex = complex of OSTLU_43894, Ghost homologue of PSF2, Ghost homologue of PSF3, Ghost homologue of SLD5
  Unwinding complex at replication fork = complex of Replication Fork, OSTLU_31386, GINS complex, MCM2-7

Members (11): Mcm3, OSTLU_297, OSTLU_31386, OSTLU_37286, OSTLU_39655, OSTLU_42820, OSTLU_43894, OSTLU_43992, OSTLU_44312, OSTLU_48809, OSTLU_51954

Pathway: DNA replication Initiation
Plant Reactome R-OLU-9675824; GO: DNA replication initiation (GO:0006270)

Parent pathway: Synthesis of DNA